Heme A biosynthesis in Shimia marina

Class: Porphyrin-containing compound metabolism. Proteins placed by automatic annotation (unreviewed entries).

Sub-pathway: heme A from heme O
Step 1 of 1: heme a synthase (EC 1.17.99.9). Genes: ctaA (SHM7688_03223, A0A0P1ETZ7)
  Fe(II)-heme o + 2 A + H2O = Fe(II)-heme a + 2 AH2 [RHEA:63388]
